Organism: Rattus norvegicus (translated from human by orthology)
Evidence: text mining, prediction, high-throughput screens or automatic expansion of pathway diagrams; not curated as such by hand

Text-mined or predicted regulation:
- A6HC66 induces transcription of [this gene product] [ARACNe-GTEx, GEREDB, HTRIdb, PAZAR, DoRothEA confidence D; PMID 12099716, 19828020]
- Myc (Myc proto-oncogene protein) induces transcription of [this gene product] [ExTRI; PMID 23617883, 24039874]
- A0A0G2JSI8 regulates transcription of [this gene product] [HTRIdb, RegNetwork, TRED, DoRothEA confidence D; PMID 20610535]
- Transcription factors without a cited paper, each regulates transcription of [this gene product]: A0A0A0MY02, Epas1 [ReMap, DoRothEA confidence D]; A0A8I5ZMQ8 [PAZAR, DoRothEA confidence D]; Creb1, Esr2, Stat5b [RegNetwork, TRED, DoRothEA confidence D]; Ep300 [ENCODE-distal]; Fos [ENCODE-proximal, PAZAR, DoRothEA confidence D]; Hnf4a [JASPAR, PAZAR, DoRothEA confidence C]

Target: Angptl4
Identifier: Q6TMA8
Protein name: Angiopoietin-related protein 4